# Naphthalene degradation - Methylomonas koyamae
KEGG pathway mko00626
Organism: Methylomonas koyamae (Prokaryotes > Bacteria > other Gammaproteobacteria > Methylomonas)
Genes are placed on KEGG's reference pathway by orthology. The organism may not use every step.
Class: Metabolism > Xenobiotics biodegradation and metabolism

Reactions
1-Hydroxymethylnaphthalene => 1-Naphthaldehyde. 1-Hydroxymethylnaphthalene + NAD+ <=> 1-Naphthaldehyde + NADH + H+ (R06917, EC 1.1.1.1). Catalysed by alcohol dehydrogenase, propanol-preferring: MKLM6_0241.
(2-Naphthyl)methanol => 2-Naphthaldehyde. (2-Naphthyl)methanol + NAD+ <=> 2-Naphthaldehyde + NADH + H+ (R06927, EC 1.1.1.1). Catalysed by alcohol dehydrogenase, propanol-preferring: MKLM6_0241.
